L-phenylalanine biosynthesis in Luteococcus japonicus LSP_Lj1

Class: Amino-acid biosynthesis. Proteins placed by automatic annotation (unreviewed entries).

Sub-pathway: phenylpyruvate from prephenate
Step 1 of 1: prephenate dehydratase (EC 4.2.1.51). Genes: pheA (FM114_12780, A0A1R4KAX9)
  prephenate + H(+) = 3-phenylpyruvate + CO2 + H2O [RHEA:21648]
